Proline biosynthesis in Siansivirga zeaxanthinifaciens CC-SAMT-1

Genome GCF_000941055.1 (Bacteroidota); 3 of 4 orthologous groups present.

- ProB, Glutamate 5-kinase (COG0263; EC 2.7.2.11): AW14_RS05855 (WP_044639512.1, 253 aa), AW14_RS09275 (WP_044638553.1, 256 aa)
  L-glutamate + ATP = L-glutamyl 5-phosphate + ADP
- ProA, Gamma-glutamyl phosphate reductase (COG0014; EC 1.2.1.41): AW14_RS05850 (WP_044637965.1, 398 aa), AW14_RS09280 (WP_044638554.1, 399 aa)
  L-glutamate 5-semialdehyde + phosphate + NADP(+) = L-glutamyl 5-phosphate + NADPH + H(+)
- ProC, Pyrroline-5-carboxylate reductase (COG0345; EC 1.5.1.2): AW14_RS05840 (WP_044637964.1, 264 aa), AW14_RS09270 (WP_044638552.1, 268 aa)
  (1) L-proline + NAD(+) = (S)-1-pyrroline-5-carboxylate + NADH + 2 H(+). (2) L-proline + NADP(+) = (S)-1-pyrroline-5-carboxylate + NADPH + 2 H(+)
Not found in this genome: OCDMu (COG2423)
